Organism: Spirodela polyrhiza
Source: MapMan bin assignment (MapMan store resource 545)

Genes assigned to this bin (1):
- spipo16g0023500

MapMan bin: Chromatin organisation > post-translational histone modification > histone methylation > lysine methylation > class-I histone methyltransferase activities > PRC2 histone methylation complex > associated protein factors > chromatin-silencing modulator (ALP2)
Identifier: 12.3.1.1.2.1.2.5
Parent bin: Chromatin organisation > post-translational histone modification > histone methylation > lysine methylation > class-I histone methyltransferase activities > PRC2 histone methylation complex > associated protein factors
